Protein homeostasis > ubiquitin-proteasome system > ubiquitin-fold protein conjugation > ubiquitin conjugation (ubiquitylation) > ubiquitin-ligase E3 activities > RING-domain E3 ligase activities > E3 ubiquitin ligase (LOG2/LUL)
Beta vulgaris, MapMan bin assignment (PLAZA 5.0)

Identifier: 19.2.2.1.4.3.10
Parent bin: Protein homeostasis > ubiquitin-proteasome system > ubiquitin-fold protein conjugation > ubiquitin conjugation (ubiquitylation) > ubiquitin-ligase E3 activities > RING-domain E3 ligase activities

Genes assigned to this bin (2):
- EL10Ac3g06362
- EL10Ac7g16546
